L-threonine biosynthesis in [Clostridium] leptum DSM 753

Class: Amino-acid biosynthesis. Proteins placed by automatic annotation (unreviewed entries).

Sub-pathway: L-threonine from L-aspartate
Step 1 of 5: aspartate kinase (EC 2.7.2.4). Genes: CH238_13910 (A7VVX2)
  L-aspartate + ATP = 4-phospho-L-aspartate + ADP [RHEA:23776]
Step 3 of 5: homoserine dehydrogenase (EC 1.1.1.3). Genes: CH238_13900 (A7VVX0)
  L-homoserine + NADP(+) = L-aspartate 4-semialdehyde + NADPH + H(+) [RHEA:15761]
Step 4 of 5: homoserine kinase (EC 2.7.1.39). Genes: thrB (CH238_13905, A7VVX1)
  L-homoserine + ATP = O-phospho-L-homoserine + ADP + H(+) [RHEA:13985]
